MapMan bin: Protein translocation > peroxisome > importomer translocation system > cargo-receptor system
Species: Solanum tuberosum
Database: MapMan bin assignment (PLAZA 5.0)
Identifier: 23.4.1.1
Parent bin: Protein translocation > peroxisome > importomer translocation system
Child terms with annotated genes: Protein translocation > peroxisome > importomer translocation system > cargo-receptor system > component Pex5 (1); Protein translocation > peroxisome > importomer translocation system > cargo-receptor system > component Pex7 (2)

Protein translocation > peroxisome > importomer translocation system > cargo-receptor system > component Pex5 (1):
- LOC102585393 (peroxisome biogenesis protein 5)

Protein translocation > peroxisome > importomer translocation system > cargo-receptor system > component Pex7 (2):
- LOC102580405 (peroxisome biogenesis protein 7-like)
- LOC102600798 (peroxisome biogenesis protein 7-like)
